# Coenzyme metabolism > tetrapyrrol biosynthesis > uroporphyrinogen III formation

Organism: Magnolia biondii
Source: MapMan bin assignment (PLAZA 5.0)

Coenzyme metabolism > tetrapyrrol biosynthesis > uroporphyrinogen III formation > porphobilinogen synthase (2):
MBI14_g37526_MAGBIO, MBI14_g21210_MAGBIO

Coenzyme metabolism > tetrapyrrol biosynthesis > uroporphyrinogen III formation > porphobilinogen deaminase (1):
- MBI18_g03839_MAGBIO

Coenzyme metabolism > tetrapyrrol biosynthesis > uroporphyrinogen III formation > uroporphyrinogen III synthase (1):
MBI06_g08185_MAGBIO

Identifier: 7.12.2
Parent bin: Coenzyme metabolism > tetrapyrrol biosynthesis
Child terms with annotated genes: Coenzyme metabolism > tetrapyrrol biosynthesis > uroporphyrinogen III formation > porphobilinogen synthase (2); Coenzyme metabolism > tetrapyrrol biosynthesis > uroporphyrinogen III formation > porphobilinogen deaminase (1); Coenzyme metabolism > tetrapyrrol biosynthesis > uroporphyrinogen III formation > uroporphyrinogen III synthase (1)
